2714358.3 (emmamglass/ProbioticsAndWomensHealth): Tyrosine metabolism
Organism: Pusillibacter faecalis
8 reactions and 11 genes.
The model file names no subsystems; reactions are grouped by the subsystem or pathway that their identifiers have in BiGG, VMH, KEGG or MetaCyc, so a group may be only a fragment of its pathway.
Gene identifiers with a prefix, such as bsj:UP17_09130, appear to be sequence matches in KEGG and can belong to other species.

reaction | equation | compartment | EC | gene rule | PMID
3,4-Dihydroxyphenylglycolaldehyde Reductase | 3,4-Dihydroxymandelaldehyde + NADH + H+ <=> 3,4-Dihydroxyphenylethyleneglycol + NAD | cytosol | 1.1.1.1 | bsj:UP17_09130 or bfr:BF1290 or aarg:Aargi30884_10030 or ova:OBV_16540 or rme:Rmet_4943 or elm:ELI_3390 | -
3-Fumarylpyruvate Fumarylhydrolase | 3-Fumarylpyruvate + H2O => Pyruvate + H+ + Fumarate | cytosol | 3.7.1.-, 3.7.1.20, 3.7.1.5 | ptb:DER53_14340 or gjf:M493_07445 | -
rxn01203 | Pyruvate + 4-Oxobutanoate <=> 2,4-Dihydroxyhept-2-enedioate | cytosol | 4.1.2.- | mesm:EJ066_14905 | -
3-(4-Hydroxyphenyl)pyruvate keto-enol-isomerase | p-hydroxyphenylpyruvate => 4-Hydroxy-enol-phenylpyruvate | cytosol | 5.3.2.1 | mmob:F6R98_09645 | -
5,6-Dihydroxyindole:oxygen oxidoreductase | 2 DHI + O2 => 2 Indole-5,6-quinone + 2 H2O | cytosol | 1.14.18.1 | mdx:BTO20_18015 | -
L-Tyrosine:oxygen oxidoreductase | O2 + 2 H+ + L-Tyrosine => L-Dopa + H2O | cytosol | 1.14.18.1 | mdx:BTO20_18015 | -
L-Tyrosine,L-dopa:oxygen oxidoreductase | O2 + L-Tyrosine => Dopaquinone + H2O | cytosol | 1.10.3.1, 1.14.18.1 | mdx:BTO20_18015 | -
4-Hydroxyphenylpyruvate:oxygen oxidoreductase (decarboxylating) | 2 p-hydroxyphenylpyruvate + O2 => 2 4-Hydroxyphenylacetate + 2 CO2 | cytosol | 1.2.3.13 | - | -